2-deoxy-D-ribose 1-phosphate degradation in Roseivirga ehrenbergii

Class: Carbohydrate degradation. Proteins placed by automatic annotation (unreviewed entries).

Sub-pathway: D-glyceraldehyde 3-phosphate and acetaldehyde from 2-deoxy-alpha-D-ribose 1-phosphate
Step 2 of 2: deoxyribose-phosphate aldolase (EC 4.1.2.4). Genes: deoC (MB14_14815, A0A150XQN5)
  2-deoxy-D-ribose 5-phosphate = D-glyceraldehyde 3-phosphate + acetaldehyde [RHEA:12821]
